Nucleotide-sugar metabolism in Citrobacter arsenatis

Class: Carbohydrate metabolism. Proteins placed by automatic annotation (unreviewed entries).

Member: UTP--glucose-1-phosphate uridylyltransferase (EC 2.7.7.9). Genes: galF (E1B03_17015, A0A4P6WM95)
  alpha-D-glucose 1-phosphate + UTP + H(+) = UDP-alpha-D-glucose + diphosphate [RHEA:19889]
